Subunit: DYNC1I2
Organism: Homo sapiens

Predicted complexes listed under this subunit:
DYNC1I2, DYNLRB2 [hu.MAP]